EMBL GEMs Actinoplanes regularis DSM 43151: Nitrogen metabolism
Organism: Actinoplanes regularis DSM 43151
9 reactions and 11 genes.
The model file names no subsystems; reactions are grouped by the subsystem or pathway that their identifiers have in BiGG, VMH, KEGG or MetaCyc, so a group may be only a fragment of its pathway.

reaction | equation | compartment | EC | gene rule | PMID
ALLTN: Allantoinase | Allantoin + H2O → Allantoate + H+ | cytosol | 3.5.2.5 | WP_089292741.1 or WP_089294492.1 or WP_089296504.1 or WP_089296944.1 | -
CBMKr: Carbamate kinase | ATP + CO2 + Ammonium ⇌ ADP + Carbamoyl phosphate + 2 H+ | cytosol | 2.7.2.2 | WP_089298301.1 | -
H2CO3D: Carboxylic acid dissociation | CO2 + H2O ⇌ Carbonic acid | cytosol | - | WP_089290892.1 or WP_089299290.1 | -
NODOx: Nitric oxide dioxygenase | Nicotinamide adenine dinucleotide - reduced + 2 Nitric oxide + 2 O2 → H+ + Nicotinamide adenine dinucleotide + 2 Nitrate | cytosol | 1.14.12.17 | WP_089294872.1 or WP_089296201.1 | -
NAR_syn: Ferredoxin-nitrate reductase | 2 H+ + Nitrate + 2 Reduced ferredoxin → H2O + Nitrite + 2 Oxidized ferredoxin | cytosol | 1.7.7.2 | WP_089295097.1 | -
NODOy: Nitric oxide dioxygenase | Nicotinamide adenine dinucleotide phosphate - reduced + 2 Nitric oxide + 2 O2 → H+ + Nicotinamide adenine dinucleotide phosphate + 2 Nitrate | cytosol | 1.14.12.17 | WP_089294872.1 or WP_089296201.1 | -
NORZpp: Nitric Oxide reductase (cytochrome b) periplasmic | Menaquinol 8 [cytosol] + 2 Nitric oxide [periplasm] → Menaquinone 8 [cytosol] + H2O [periplasm] + Nitrous oxide [periplasm] | several | - | WP_089297174.1 | -
NTRIR3pp: Nitrite Reductase (Ubiquinole-8, periplasm) | 3 Ubiquinol-8 [cytosol] + 2 H+ [periplasm] + Nitrite [periplasm] → 3 Ubiquinone-8 [cytosol] + 2 H2O [periplasm] + Ammonium [periplasm] | several | - | - | -
UGLYCH: Ureidoglycolate hydrolase | 2 H+ + H2O + (-)-Ureidoglycolate → CO2 + Glyoxylate + 2 Ammonium | cytosol | 3.5.3.19 | - | -

Genes: WP_089292741.1, WP_089294492.1, WP_089296504.1, WP_089296944.1, WP_089298301.1, WP_089290892.1, WP_089299290.1, WP_089295097.1, WP_089294872.1, WP_089296201.1, WP_089297174.1